Organism: Linum usitatissimum
Source: FlaxCyc enzyme list, placed on PMN pathways by enzyme name (computationally predicted pathway/genome database)

Reactions in order:
1. H+ + trans-cinnamate + dioxygen + NADPH => H2O + NADP+ + 2-coumarate (EC 1.14.13.14)
   no enzyme is linked to this step in the database
2. UDP-α-D-glucose + 2-coumarate => H+ + trans-β-D-glucosyl-2-hydroxycinnamate + UDP (EC 2.4.1.114)
   enzyme: o-coumarate glucosyltransferase, encoded by LUS10010239.G, LUS10022222.G, LUS10020124.G, LUS10014081.G, LUS10014082.G, LUS10014083.G, LUS10014084.G, LUS10014086.G, LUS10026927.G, LUS10019832.G, LUS10019831.G, LUS10019833.G
3. trans-β-D-glucosyl-2-hydroxycinnamate => cis-β-D-glucosyl-2-hydroxycinnamate (EC 5.2.1)
   no enzyme is linked to this step in the database
4. cis-β-D-glucosyl-2-hydroxycinnamate + H2O => coumarinate + D-glucopyranose (EC 3.2.1.21)
   no enzyme is linked to this step in the database
5. H+ + coumarinate => coumarin + H2O (spontaneous)

Genes (12): LUS10010239.G, LUS10022222.G, LUS10020124.G, LUS10014081.G, LUS10014082.G, LUS10014083.G, LUS10014084.G, LUS10014086.G, LUS10026927.G, LUS10019832.G, LUS10019831.G, LUS10019833.G

The pathway described above is: coumarin biosynthesis (via 2-coumarate)

Identifier: PWY-5176
Pathway class: Coumarins Biosynthesis
Linked pathways: trans-cinnamate -> phenylpropanoid biosynthesis, initial reactions
Evidence in the reference record: experimental
References: PMID 15579073, 16472213, 15579072, 4153528, 13917373, 16661155, 14458750, 13753452, 5921806, 16656000, 5836500, 16662108, 13673026

Summary (from the reference record of this pathway):
ARACYC The presence of this pathway in Arabidopsis has been inferred based on the observation of o- and p-coumarate in Arabidopsis metabolite profilies (Sumner, personal communication). METACYC General background: A widespread group of phenolics in plants termed coumarins constitute lactones of phenylpropanoids with a 2H-benzopyran-2-one nucleus. At least 1000 natural occurring coumarins, among them about 300 simple coumarins have been found in many families of higher plants with an especially high number of structural variations encountered in the Apiaceae. The biosynthesis of the simplest member described in this pathway, i.e. coumarin represents both the specific compound and serves as an eponym of the entire compound class. Coumarin belongs to the most common coumarins in plants. The numerous pharmacological and physiological effects of coumarin and its more complex derivatives such as the furanocoumarins and prenylated coumarins have drawn significant interest of researchers across different scientific areas. Coumarins are known to exhibit anti-inflammatory as well as antioxidant activities and often serve as model compounds for synthetic drugs [PMID 15579073] [PMID 16472213]. Moreover, extensive research into their pharmacological and therapeutic properties for many years has resulted in the acknowledgment of their therapeutic role in the treatment of cancer [PMID 15579072]. About the pathway: In contrast to most of the coumarins, which are biosynthesized through 4-coumaric acid and umbelliferone, the formation of coumarin occurs via 2-coumaric acid [PMID 4153528]. In general phenylalanine and trans-cinnamic acid are considered the precursor for the coumarin biosynthesis but Stoker [PMID 13917373] also reported the formation of coumarin from cis-cinnamic acid. Although free coumarin is found in small amounts in plants their β-glucoside(s) is the predominant accumulating compound. The corresponding glucosyltransferase has been partially purified from and characterized in Melilotus alba [PMID 16661155]. Interestingly, the formed trans-2-coumarate β-D-glucoside was not accepted as substrate for the subsequent β-glucosidase reaction. The enzyme only catalyzed the cis-isomer, i.e. coumarinic acid β-D-glucoside (also referred to as bound coumarin - [PMID 14458750]) forming coumarinate [PMID 13753452]. The way the isomerization occurs is not entirely resolved. While there is strong evidence that the trans-cis isomerization occurs spontaneously by means of UV-light [PMID 5921806] [PMID 16656000] the existence of a light-induced isomerase enzyme system has not been ruled out. Stoker [PMID 5836500] presented evidence for the involvement of an isomerase system in this process and found that plants kept in daylight or in the dark did not significantly differ with regard to the amount of coumarin. The last step of the pathway is the spontaneous lactonization of coumarinate forming coumarin. The typical 'hay' smell of coumarin is only found when plants are wounded. It has been established that the glucosylated coumarins accumulate in the vacuole while the β-glucosidase is located to the extraplasmatic space [PMID 16662108]. Hence, the physical contact of the enzyme and its substrate (coumarin glucosides) only occurs after the breakup of the cell and its organelles. Coumarin itself is not a dead end product but is rather readily further metabolized [PMID 13673026].
